Organism: Mus musculus (translated from human by orthology)
Evidence: text mining, prediction, high-throughput screens or automatic expansion of pathway diagrams; not curated as such by hand

Text-mined or predicted regulation:
Transcription factors without a cited paper, each regulates transcription of [this gene product]: Cebpa, Ctcf, Egr1, Hnf4a, Sox2 [PAZAR, DoRothEA confidence D]

Target: Doc2b
Identifier: P70169
Protein name: Double C2-like domain-containing protein beta